Riboflavin biosynthesis in Pseudomonas pohangensis

Class: Cofactor biosynthesis. Proteins placed by automatic annotation (unreviewed entries).

Sub-pathway: 2-hydroxy-3-oxobutyl phosphate from D-ribulose 5-phosphate
Step 1 of 1: 3,4-dihydroxy-2-butanone-4-phosphate synthase (EC 4.1.99.12). Genes: ribB (SAMN05216296_0236, A0A1H2E0C5)
  D-ribulose 5-phosphate = (2S)-2-hydroxy-3-oxobutyl phosphate + formate + H(+) [RHEA:18457]

Sub-pathway: 5-amino-6-(D-ribitylamino)uracil from GTP
Step 1 of 4: GTP cyclohydrolase II (EC 3.5.4.25). Genes: ribA (SAMN05216296_0242, A0A1H2E058)
  GTP + 4 H2O = 2,5-diamino-6-hydroxy-4-(5-phosphoribosylamino)-pyrimidine + formate + 2 phosphate + 3 H(+) [RHEA:23704]
Step 2 of 4: diaminohydroxyphosphoribosylaminopyrimidine deaminase (EC 3.5.4.26); 5-amino-6-(5-phosphoribosylamino)uracil reductase (EC 1.1.1.193). Genes: SAMN05216296_0234 (A0A1H2DZT6)
  2,5-diamino-6-hydroxy-4-(5-phosphoribosylamino)-pyrimidine + H2O + H(+) = 5-amino-6-(5-phospho-D-ribosylamino)uracil + NH4(+) [RHEA:21868]
  5-amino-6-(5-phospho-D-ribitylamino)uracil + NADP(+) = 5-amino-6-(5-phospho-D-ribosylamino)uracil + NADPH + H(+) [RHEA:17845]

Sub-pathway: riboflavin from 2-hydroxy-3-oxobutyl phosphate and 5-amino-6-(D-ribitylamino)uracil
Step 1 of 2: 6,7-dimethyl-8-ribityllumazine synthase (EC 2.5.1.78). Genes: ribH (SAMN05216296_0237, A0A1H2E060)
  (2S)-2-hydroxy-3-oxobutyl phosphate + 5-amino-6-(D-ribitylamino)uracil = 6,7-dimethyl-8-(1-D-ribityl)lumazine + phosphate + 2 H2O + H(+) [RHEA:26152]
